L-histidine degradation into L-glutamate in Vreelandella populi

Class: Amino-acid degradation. Proteins placed by automatic annotation (unreviewed entries).

Sub-pathway: N-formimidoyl-L-glutamate from L-histidine
Step 1 of 3: histidine ammonia-lyase (EC 4.3.1.3). Genes: hutH (ELY37_17295, A0A433L7Z2)
  L-histidine = trans-urocanate + NH4(+) [RHEA:21232]
Step 2 of 3: urocanate hydratase (EC 4.2.1.49). Genes: hutU (ELY37_17325, A0A3S0WZH1)
  4-imidazolone-5-propanoate = trans-urocanate + H2O [RHEA:13101]
Step 3 of 3: imidazolonepropionase (EC 3.5.2.7). Genes: hutI (ELY37_17340, A0A433L7V3)
  4-imidazolone-5-propanoate + H2O = N-formimidoyl-L-glutamate [RHEA:23660]
